# Efferocytosis - Aeromonas sanarellii
KEGG pathway asaa04148
Organism: Aeromonas sanarellii (Prokaryotes > Bacteria > other Gammaproteobacteria > Aeromonas)
Derived from the reference map by orthology, which does not show that the pathway is active here.
Class: Cellular Processes > Transport and catabolism

[Genes]
  KXJ75_17355: type III PLP-dependent enzyme [K01581; EC 4.1.1.17]
  petA (KXJ75_21860): ubiquinol-cytochrome c reductase iron-sulfur subunit [K00411; EC 7.1.1.8]
